Organism: Paramesorhizobium salinisoli. Proteins placed by automatic annotation (unreviewed entries).

Member: preQ1 synthase (EC 1.7.1.13). Genes: queF (DUT91_03600, A0A368K850)
  7-aminomethyl-7-carbaguanine + 2 NADP(+) = 7-cyano-7-carbaguanine + 2 NADPH + 3 H(+) [RHEA:13409]
Member: tRNA-guanosine(34) preQ1 transglycosylase (EC 2.4.2.29). Genes: tgt (DUT91_08100, A0A368K586)
  7-aminomethyl-7-carbaguanine + guanosine(34) in tRNA = 7-aminomethyl-7-carbaguanosine(34) in tRNA + guanine [RHEA:24104]
Member: S-adenosylmethionine:tRNA ribosyltransferase-isomerase (EC 2.4.99.17). Genes: queA (DUT91_08095, A0A368K703)
  7-aminomethyl-7-carbaguanosine(34) in tRNA + S-adenosyl-L-methionine = epoxyqueuosine(34) in tRNA + adenine + L-methionine + 2 H(+) [RHEA:32155]
Member: epoxyqueuosine reductase (EC 1.17.99.6). Genes: queG (DUT91_04910, A0A368K855)
  epoxyqueuosine(34) in tRNA + AH2 = queuosine(34) in tRNA + A + H2O [RHEA:32159]

Pathway: tRNA-queuosine biosynthesis (trna modification) in Paramesorhizobium salinisoli.
